Organism: Kitasatospora cheerisanensis KCTC 2395. Proteins placed by automatic annotation (unreviewed entries).

Sub-pathway: L-seryl-tRNA(Sec) from L-serine and tRNA(Sec)
Step 1 of 1: serine--tRNA ligase (EC 6.1.1.11). Genes: serS (KCH_40850, A0A066YWE5)
  tRNA(Ser) + L-serine + ATP = L-seryl-tRNA(Ser) + AMP + diphosphate + H(+) [RHEA:12292]
  tRNA(Sec) + L-serine + ATP = L-seryl-tRNA(Sec) + AMP + diphosphate + H(+) [RHEA:42580]
Step 1 of 1: serine--tRNA ligase (EC 6.1.1.11). Genes: serS (KCH_36470, A0A066Z2Z7)
  tRNA(Sec) + L-serine + ATP = L-seryl-tRNA(Sec) + AMP + diphosphate + H(+) [RHEA:42580]
  tRNA(Ser) + L-serine + ATP = L-seryl-tRNA(Ser) + AMP + diphosphate + H(+) [RHEA:12292]

Pathway: selenocysteinyl-tRNA(Sec) biosynthesis (aminoacyl-trna biosynthesis) in Kitasatospora cheerisanensis KCTC 2395.
